Glycine and Serine Metabolism in Halanaerobium hydrogeniformans
Subsystem of EMBL GEMs Halanaerobium hydrogeniformans, a genome-scale metabolic model of Halanaerobium hydrogeniformans. It holds 7 reactions and 8 genes.
The model file names no subsystems; reactions are grouped by the subsystem or pathway that their identifiers have in BiGG, VMH, KEGG or MetaCyc, so a group may be only a fragment of its pathway.

- ATP + (R)-Glycerate → D-Glycerate 2-phosphate + ADP + H+ in the cytosol. Glycerate kinase (EC 2.7.1.31), encoded by WP_013405086.1.
- 3-Phospho-D-glycerate + NAD+ → 3-Phosphohydroxypyruvate + H+ + NADH in the cytosol. Phosphoglycerate dehydrogenase (EC 1.1.1.95), encoded by WP_013404635.1 or WP_013406473.1.
- 3-Phosphohydroxypyruvate + L-Glutamate → 2-Oxoglutarate + O-Phospho-L-serine in the cytosol. Phosphoserine transaminase (EC 2.6.1.52), encoded by WP_013406474.1.
- H2O + O-Phospho-L-serine → Phosphate + L-Serine in the cytosol. Phosphoserine phosphatase (L-serine) (EC 3.1.3.3), encoded by WP_013405433.1.
- L-Serine + 5,6,7,8-Tetrahydrofolate ⇌ Glycine + H2O + 5,10-Methylenetetrahydrofolate in the cytosol. Glycine hydroxymethyltransferase, reversible (EC 2.1.2.1), encoded by WP_013405369.1.
- L-Serine → Ammonium + Pyruvate in the cytosol. L-serine deaminase (EC 4.3.1.19), encoded by WP_013405057.1 and WP_013405058.1.
- NAD+ + L-Threonine → L-2-Amino-3-oxobutanoate + H+ + NADH in the cytosol. L-threonine dehydrogenase (EC 1.1.1.103), no gene assigned.